# Protein homeostasis > protein quality control > cytosolic  Hsp70 chaperone system > nucleotide exchange factor (BAG)

Organism: Spirodela polyrhiza
Source: MapMan bin assignment (MapMan store resource 545)

Genes assigned to this bin (3):
- spipo23g0038700
- spipo11g0028100
- spipo1g0097400

Identifier: 19.1.5.4
Parent bin: Protein homeostasis > protein quality control > cytosolic  Hsp70 chaperone system
